D-ribose degradation in Herbaspirillum seropedicae SmR1

Class: Carbohydrate metabolism. Proteins placed by automatic annotation (unreviewed entries).

Sub-pathway: D-ribose 5-phosphate from beta-D-ribopyranose
Step 1 of 2: D-ribose pyranase (EC 5.4.99.62). Genes: rbsD (Hsero_2298, D8IUD5)
  beta-D-ribopyranose = beta-D-ribofuranose [RHEA:25432]
Step 2 of 2: ribokinase (EC 2.7.1.15). Genes: rbsK (Hsero_2297, D8IUD4), rbsK (Hsero_1020, D8J0Y2)
  D-ribose + ATP = D-ribose 5-phosphate + ADP + H(+) [RHEA:13697]
